A KEGG organism pathway
Organism: Serpentinimonas maccroryi (Prokaryotes > Bacteria > Betaproteobacteria > Serpentinimonas)
Derived from the reference map by orthology, which does not show that the pathway is active here.

[Reaction sequence 1]
1. Acetyl-CoA <=> Acetyl phosphate. Acetyl-CoA + Orthophosphate <=> CoA + Acetyl phosphate (R00230, EC 2.3.1.8). Catalysed by phosphate acetyltransferase: SMCB_2368, SMCB_2238.
2. Acetyl phosphate <=> Acetate. ATP + Acetate <=> ADP + Acetyl phosphate (R00315, EC 2.7.2.1). Catalysed by acetate kinase: SMCB_2234.

This pathway is Taurine and hypotaurine metabolism - Serpentinimonas maccroryi.
KEGG pathway cbab00430
Class: Metabolism > Metabolism of other amino acids

[Modules complete in this genome]
- Phosphate acetyltransferase-acetate kinase pathway, acetyl-CoA => acetate (M00579)
